One subsystem of EMBL GEMs Nakamurella panacisegetis P4 7 KCTC 19426 CECT 7604, a genome-scale metabolic model of Nakamurella panacisegetis P4 7 KCTC 19426 CECT 7604: 13 reactions and 20 genes.
The model file names no subsystems; reactions are grouped by the subsystem or pathway that their identifiers have in BiGG, VMH, KEGG or MetaCyc, so a group may be only a fragment of its pathway.

1. Aspartate kinase, EC 2.7.2.4
   L-Aspartate + ATP <-> 4-Phospho-L-aspartate + ADP  (cytosol)
   Genes: WP_090475976.1

2. Aspartate-semialdehyde dehydrogenase, EC 1.2.1.11
   L-Aspartate 4-semialdehyde + NADP+ + Phosphate <-> 4-Phospho-L-aspartate + H+ + NADPH  (cytosol)
   Genes: WP_090475977.1

3. L-allo-threonine dehydrogenase, EC 1.1.1.381
   L-Allo-threonine + NADP+ <-> L-2-Amino-3-oxobutanoate + H+ + NADPH  (cytosol)
   Genes: WP_090474885.1 or WP_090479602.1

4. Homoserine dehydrogenase (NADPH), EC 1.1.1.3
   L-Homoserine + NADP+ <-> L-Aspartate 4-semialdehyde + H+ + NADPH  (cytosol)
   Genes: WP_090480084.1

5. Dihydrodipicolinate synthase
   L-Aspartate 4-semialdehyde + Pyruvate -> 2,3-Dihydrodipicolinate + H+ + 2 H2O  (cytosol)
   Genes: WP_090475548.1 or WP_090479305.1 or WP_090479805.1

6. Dihydrodipicolinate reductase (NADPH), EC 1.3.1.26
   2,3-Dihydrodipicolinate + H+ + NADPH -> NADP+ + 2,3,4,5-Tetrahydrodipicolinate  (cytosol)
   Genes: WP_090479839.1

7. Tetrahydrodipicolinate succinylase, EC 2.3.1.117
   H2O + Succinyl-CoA + 2,3,4,5-Tetrahydrodipicolinate -> CoA + N-Succinyl-2-L-amino-6-oxoheptanedioate  (cytosol)
   Genes: WP_090474331.1

8. Succinyldiaminopimelate transaminase, EC 2.6.1.17
   2-Oxoglutarate + N-Succinyl-LL-2,6-diaminoheptanedioate <-> L-Glutamate + N-Succinyl-2-L-amino-6-oxoheptanedioate  (cytosol)
   Genes: WP_090474333.1 or WP_090476155.1

9. Homoserine kinase, EC 2.7.1.39
   ATP + L-Homoserine -> ADP + H+ + O-Phospho-L-homoserine  (cytosol)
   Genes: WP_090480078.1

10. Threonine synthase, EC 4.2.3.1
   H2O + O-Phospho-L-homoserine -> Phosphate + L-Threonine  (cytosol)
   Genes: WP_090474146.1 or WP_090480082.1

11. Succinyl-diaminopimelate desuccinylase, EC 3.5.1.18
   H2O + N-Succinyl-LL-2,6-diaminoheptanedioate -> LL-2,6-Diaminoheptanedioate + Succinate  (cytosol)
   Genes: WP_090474328.1 or WP_090479652.1 or WP_090479917.1

12. Diaminopimelate epimerase, EC 5.1.1.7
   LL-2,6-Diaminoheptanedioate <-> Meso-2,6-Diaminoheptanedioate  (cytosol)
   Genes: WP_090482279.1

13. Diaminopimelate decarboxylase, EC 4.1.1.20
   Meso-2,6-Diaminoheptanedioate + H+ -> CO2 + L-Lysine  (cytosol)
   Genes: WP_090480090.1

Subsystem: Threonine and Lysine Metabolism